TRNA-queuosine biosynthesis in Geobacillus zalihae

Class: tRNA modification. Proteins placed by automatic annotation (unreviewed entries).

Member: preQ1 synthase (EC 1.7.1.13). Genes: queF (IC807_00695, A0A7H1RVG4)
  7-aminomethyl-7-carbaguanine + 2 NADP(+) = 7-cyano-7-carbaguanine + 2 NADPH + 3 H(+) [RHEA:13409]
Member: tRNA-guanosine(34) preQ1 transglycosylase (EC 2.4.2.29). Genes: tgt (IC807_09080, A0A7H1RQV1)
  7-aminomethyl-7-carbaguanine + guanosine(34) in tRNA = 7-aminomethyl-7-carbaguanosine(34) in tRNA + guanine [RHEA:24104]
Member: S-adenosylmethionine:tRNA ribosyltransferase-isomerase (EC 2.4.99.17). Genes: queA (IC807_09085, A0A7H1RQV2)
  7-aminomethyl-7-carbaguanosine(34) in tRNA + S-adenosyl-L-methionine = epoxyqueuosine(34) in tRNA + adenine + L-methionine + 2 H(+) [RHEA:32155]
Member: epoxyqueuosine reductase (EC 1.17.99.6). Genes: queG (IC807_16295, A0A1V9CMQ7)
  epoxyqueuosine(34) in tRNA + AH2 = queuosine(34) in tRNA + A + H2O [RHEA:32159]
